# Nucleocytoplasmic transport - Scyliorhinus torazame (cloudy catshark)
KEGG pathway stoz03013
Organism: Scyliorhinus torazame (cloudy catshark) (Eukaryotes > Animals > other Vertebrates > Cartilaginous fishes)
Derived from the reference map by orthology, which does not show that the pathway is active here.
Only part of this genome's gene assignments is listed here.
Class: Genetic Information Processing > Translation

[Genes]
nmd3 (140389867): 60S ribosomal export protein NMD3 [K07562]
140394213: SUMO-conjugating enzyme UBC9-B-like [K10577]
140390380: ATP-dependent RNA helicase UAP56/SUB2 [K12812; EC 5.6.2.7]
magoh (140426362): protein mago nashi [K12877]
thoc2 (140421166): THO complex subunit 2 [K12879]
thoc3 (140426904): THO complex subunit 3 [K12880]
ncbp1 (140429671): nuclear cap-binding protein subunit 1 [K12882]
140389684: nuclear cap-binding protein subunit 2 [K12883]
eif4a3 (140420399): ATP-dependent RNA helicase [K13025; EC 5.6.2.7]
thoc7 (140388339): THO complex subunit 7 [K13176]
sec13 (140388254): protein transport protein SEC13 [K14004]
nxt2 (140421204): NTF2-related export protein 1/2 [K14285]
xpot (140396404): exportin-T [K14288]
140423272: exportin-1 isoform X1 [K14290]
kpnb1 (140398624): importin subunit beta-1 [K14293]
rae1 (140428254): mRNA export factor [K14298]
seh1l (140385845): nucleoporin SEH1 [K14299]
nup58 (140391887): nucleoporin p58/p45 [K14307]
nup93 (140430737): nuclear pore complex protein Nup93 [K14309]
sap18 (140391863): histone deacetylase complex subunit SAP18 [K14324]
upf1 (140395063): regulator of nonsense transcripts 1 [K14326; EC 5.6.2.5, 5.6.2.3]
kpna5 (140410815): importin subunit alpha-6/7 [K15042]
140411009: importin subunit alpha-6/7 [K15042]
kpna2 (140395663): importin subunit alpha-1/8 [K15043]
tnpo3 (140387903): transportin-3 [K15436]
cse1l (140428410): exportin-2 (importin alpha re-exporter) [K18423]
xpo7 (140396819): exportin-7 [K18460]
140392506: ATP-dependent RNA helicase DDX19/DBP5 [K18655; EC 5.6.2.7]
140403129: transportin-2 [K18727]
tnpo1 (140429306): transportin-1 [K18752]
ipo7 (140384629): importin-7 [K20223]
ipo9 (140393993): importin-9 [K20224]
kpna4 (140389871): importin subunit alpha-4/3 [K23583]
kpna3 (140428132): importin subunit alpha-4/3 [K23583]
140427898: importin subunit alpha-5 [K23940]
ipo11 (140408972): importin-11 [K25201]
xpo4 (140391859): exportin-4 [K25203]
xpo6 (140394284): exportin-6 [K25204]
